Organism: Paucilactobacillus vaccinostercus DSM 20634. Proteins placed by automatic annotation (unreviewed entries).

Member: tRNA (guanine(46)-N(7))-methyltransferase (EC 2.1.1.33). Genes: trmB (FC26_GL000852, A0A0R2A500)
  guanosine(46) in tRNA + S-adenosyl-L-methionine = N(7)-methylguanosine(46) in tRNA + S-adenosyl-L-homocysteine [RHEA:42708]

Pathway: N(7)-methylguanine-tRNA biosynthesis (trna modification) in Paucilactobacillus vaccinostercus DSM 20634.
